Protein homeostasis > ubiquitin-proteasome system > ubiquitin-fold protein conjugation > HUB conjugation
Solanum lycopersicum, MapMan bin assignment (PLAZA 5.0)

Identifier: 19.2.2.4
Parent bin: Protein homeostasis > ubiquitin-proteasome system > ubiquitin-fold protein conjugation
Child terms with annotated genes: Protein homeostasis > ubiquitin-proteasome system > ubiquitin-fold protein conjugation > HUB conjugation > ubiquitin-fold protein (HUB) (1)

Protein homeostasis > ubiquitin-proteasome system > ubiquitin-fold protein conjugation > HUB conjugation > ubiquitin-fold protein (HUB) (1):
LOC101255333
